Multi-process regulation > Rop-GTPase regulatory system > RopGEF guanine nucleotide exchange factor activities > exchange factor (SWAP70)
Actinidia chinensis, MapMan bin assignment (PLAZA 5.0)

Identifier: 27.4.3.3
Parent bin: Multi-process regulation > Rop-GTPase regulatory system > RopGEF guanine nucleotide exchange factor activities

Genes assigned to this bin (2):
- Actinidia11220
- Actinidia06121
